Organism: Tepidimonas aquatica. Proteins placed by automatic annotation (unreviewed entries).

Other members. Genes: acpP (Taqua_01547, A0A554WLD2)

Pathway: KDO(2)-lipid A biosynthesis (glycolipid biosynthesis) in Tepidimonas aquatica.
